# Fatty acid biosynthesis - Mesitornis unicolor (brown roatelo)
KEGG pathway mui00061
Organism: Mesitornis unicolor (brown roatelo) (Eukaryotes > Animals > Birds > other Neoaves)
Derived from the reference map by orthology, which does not show that the pathway is active here.
Class: Metabolism > Lipid metabolism

## Fatty acid biosynthesis, elongation (module M00083, complete in this genome)
1) Acetyl-[acyl-carrier protein] + Malonyl-[acyl-carrier protein] => Acetoacetyl-[acp]. Acetyl-[acyl-carrier protein] + Malonyl-[acyl-carrier protein] <=> Acetoacetyl-[acp] + CO2 + Acyl-carrier protein (R04355, EC 2.3.1.179, 2.3.1.85). Catalysed by fatty acid synthase, animal type: FASN (104547066); 3-oxoacyl-[acyl-carrier-protein] synthase II: OXSM (104539663).
2) Acetoacetyl-[acp] <=> (3R)-3-Hydroxybutanoyl-[acyl-carrier protein]. (3R)-3-Hydroxybutanoyl-[acyl-carrier protein] + NADP+ <=> Acetoacetyl-[acp] + NADPH + H+ (R04533, EC 2.3.1.85, 1.1.1.-). Catalysed by fatty acid synthase, animal type: FASN; carbonyl reductase 4 / 3-oxoacyl-[acyl-carrier protein] reductase beta subunit: CBR4 (104548319).
3) (3R)-3-Hydroxybutanoyl-[acyl-carrier protein] <=> But-2-enoyl-[acyl-carrier protein]. (3R)-3-Hydroxybutanoyl-[acyl-carrier protein] <=> But-2-enoyl-[acyl-carrier protein] + H2O (R04428, EC 2.3.1.85). Catalysed by fatty acid synthase, animal type: FASN.
4) But-2-enoyl-[acyl-carrier protein] <=> Butyryl-[acp]. Butyryl-[acp] + NADP+ <=> But-2-enoyl-[acyl-carrier protein] + NADPH + H+ (R04430, EC 2.3.1.85, 1.3.1.-). Catalysed by fatty acid synthase, animal type: FASN; mitochondrial enoyl-[acyl-carrier protein] reductase / trans-2-enoyl-CoA reductase: MECR (104533650).
5) Butyryl-[acp] + Malonyl-[acyl-carrier protein] => 3-Oxohexanoyl-[acp]. Butyryl-[acp] + Malonyl-[acyl-carrier protein] <=> 3-Oxohexanoyl-[acp] + CO2 + Acyl-carrier protein (R04952, EC 2.3.1.179, 2.3.1.85). Catalysed by fatty acid synthase, animal type: FASN; 3-oxoacyl-[acyl-carrier-protein] synthase II: OXSM.
6) 3-Oxohexanoyl-[acp] <=> (3R)-3-Hydroxyhexanoyl-[acyl-carrier protein]. (3R)-3-Hydroxyhexanoyl-[acyl-carrier protein] + NADP+ <=> 3-Oxohexanoyl-[acp] + NADPH + H+ (R04953, EC 2.3.1.85, 1.1.1.-). Catalysed by fatty acid synthase, animal type: FASN; carbonyl reductase 4 / 3-oxoacyl-[acyl-carrier protein] reductase beta subunit: CBR4.
7) (3R)-3-Hydroxyhexanoyl-[acyl-carrier protein] <=> trans-Hex-2-enoyl-[acp]. (3R)-3-Hydroxyhexanoyl-[acyl-carrier protein] <=> trans-Hex-2-enoyl-[acp] + H2O (R04954, EC 2.3.1.85). Catalysed by fatty acid synthase, animal type: FASN.
8) trans-Hex-2-enoyl-[acp] <=> Hexanoyl-[acp]. Hexanoyl-[acp] + NADP+ <=> trans-Hex-2-enoyl-[acp] + NADPH + H+ (R04956, EC 2.3.1.85, 1.3.1.-). Catalysed by fatty acid synthase, animal type: FASN; mitochondrial enoyl-[acyl-carrier protein] reductase / trans-2-enoyl-CoA reductase: MECR.
9) Hexanoyl-[acp] + Malonyl-[acyl-carrier protein] => 3-Oxooctanoyl-[acp]. Hexanoyl-[acp] + Malonyl-[acyl-carrier protein] <=> 3-Oxooctanoyl-[acp] + CO2 + Acyl-carrier protein (R04957, EC 2.3.1.179, 2.3.1.85). Catalysed by fatty acid synthase, animal type: FASN; 3-oxoacyl-[acyl-carrier-protein] synthase II: OXSM.
10) 3-Oxooctanoyl-[acp] <=> (3R)-3-Hydroxyoctanoyl-[acyl-carrier protein]. (3R)-3-Hydroxyoctanoyl-[acyl-carrier protein] + NADP+ <=> 3-Oxooctanoyl-[acp] + NADPH + H+ (R04536, EC 2.3.1.85, 1.1.1.-). Catalysed by fatty acid synthase, animal type: FASN; carbonyl reductase 4 / 3-oxoacyl-[acyl-carrier protein] reductase beta subunit: CBR4.
11) (3R)-3-Hydroxyoctanoyl-[acyl-carrier protein] <=> trans-Oct-2-enoyl-[acp]. (3R)-3-Hydroxyoctanoyl-[acyl-carrier protein] <=> trans-Oct-2-enoyl-[acp] + H2O (R04537, EC 2.3.1.85). Catalysed by fatty acid synthase, animal type: FASN.
12) trans-Oct-2-enoyl-[acp] <=> Octanoyl-[acp]. Octanoyl-[acp] + NADP+ <=> trans-Oct-2-enoyl-[acp] + NADPH + H+ (R04959, EC 2.3.1.85, 1.3.1.-). Catalysed by fatty acid synthase, animal type: FASN; mitochondrial enoyl-[acyl-carrier protein] reductase / trans-2-enoyl-CoA reductase: MECR.
13) Octanoyl-[acp] + Malonyl-[acyl-carrier protein] => 3-Oxodecanoyl-[acp]. Octanoyl-[acp] + Malonyl-[acyl-carrier protein] <=> 3-Oxodecanoyl-[acp] + CO2 + Acyl-carrier protein (R04960, EC 2.3.1.179, 2.3.1.85). Catalysed by fatty acid synthase, animal type: FASN; 3-oxoacyl-[acyl-carrier-protein] synthase II: OXSM.
14) 3-Oxodecanoyl-[acp] <=> (3R)-3-Hydroxydecanoyl-[acyl-carrier protein]. (3R)-3-Hydroxydecanoyl-[acyl-carrier protein] + NADP+ <=> 3-Oxodecanoyl-[acp] + NADPH (R04534, EC 2.3.1.85, 1.1.1.-). Catalysed by fatty acid synthase, animal type: FASN; carbonyl reductase 4 / 3-oxoacyl-[acyl-carrier protein] reductase beta subunit: CBR4.
15) (3R)-3-Hydroxydecanoyl-[acyl-carrier protein] <=> trans-Dec-2-enoyl-[acp]. (3R)-3-Hydroxydecanoyl-[acyl-carrier protein] <=> trans-Dec-2-enoyl-[acp] + H2O (R04535, EC 2.3.1.85). Catalysed by fatty acid synthase, animal type: FASN.
16) trans-Dec-2-enoyl-[acp] <=> Decanoyl-[acp]. Decanoyl-[acp] + NADP+ <=> trans-Dec-2-enoyl-[acp] + NADPH + H+ (R04962, EC 2.3.1.85, 1.3.1.-). Catalysed by fatty acid synthase, animal type: FASN; mitochondrial enoyl-[acyl-carrier protein] reductase / trans-2-enoyl-CoA reductase: MECR.
17) Decanoyl-[acp] + Malonyl-[acyl-carrier protein] => 3-Oxododecanoyl-[acp]. Decanoyl-[acp] + Malonyl-[acyl-carrier protein] <=> 3-Oxododecanoyl-[acp] + CO2 + Acyl-carrier protein (R04963, EC 2.3.1.179, 2.3.1.85). Catalysed by fatty acid synthase, animal type: FASN; 3-oxoacyl-[acyl-carrier-protein] synthase II: OXSM.
18) 3-Oxododecanoyl-[acp] <=> (3R)-3-Hydroxydodecanoyl-[acyl-carrier protein]. (3R)-3-Hydroxydodecanoyl-[acyl-carrier protein] + NADP+ <=> 3-Oxododecanoyl-[acp] + NADPH + H+ (R04964, EC 2.3.1.85, 1.1.1.-). Catalysed by fatty acid synthase, animal type: FASN; carbonyl reductase 4 / 3-oxoacyl-[acyl-carrier protein] reductase beta subunit: CBR4.
19) (3R)-3-Hydroxydodecanoyl-[acyl-carrier protein] <=> trans-Dodec-2-enoyl-[acp]. (3R)-3-Hydroxydodecanoyl-[acyl-carrier protein] <=> trans-Dodec-2-enoyl-[acp] + H2O (R04965, EC 2.3.1.85). Catalysed by fatty acid synthase, animal type: FASN.
20) trans-Dodec-2-enoyl-[acp] <=> Dodecanoyl-[acyl-carrier protein]. Dodecanoyl-[acyl-carrier protein] + NADP+ <=> trans-Dodec-2-enoyl-[acp] + NADPH + H+ (R04725, EC 2.3.1.85, 1.3.1.-). Catalysed by fatty acid synthase, animal type: FASN; mitochondrial enoyl-[acyl-carrier protein] reductase / trans-2-enoyl-CoA reductase: MECR.
21) Dodecanoyl-[acyl-carrier protein] + Malonyl-[acyl-carrier protein] => 3-Oxotetradecanoyl-[acp]. Dodecanoyl-[acyl-carrier protein] + Malonyl-[acyl-carrier protein] <=> 3-Oxotetradecanoyl-[acp] + CO2 + Acyl-carrier protein (R04726, EC 2.3.1.179, 2.3.1.85). Catalysed by fatty acid synthase, animal type: FASN; 3-oxoacyl-[acyl-carrier-protein] synthase II: OXSM.
22) 3-Oxotetradecanoyl-[acp] <=> (3R)-3-Hydroxytetradecanoyl-[acyl-carrier protein]. (3R)-3-Hydroxytetradecanoyl-[acyl-carrier protein] + NADP+ <=> 3-Oxotetradecanoyl-[acp] + NADPH + H+ (R04566, EC 2.3.1.85, 1.1.1.-). Catalysed by fatty acid synthase, animal type: FASN; carbonyl reductase 4 / 3-oxoacyl-[acyl-carrier protein] reductase beta subunit: CBR4.
23) (3R)-3-Hydroxytetradecanoyl-[acyl-carrier protein] <=> trans-Tetradec-2-enoyl-[acp]. (3R)-3-Hydroxytetradecanoyl-[acyl-carrier protein] <=> trans-Tetradec-2-enoyl-[acp] + H2O (R04568, EC 2.3.1.85). Catalysed by fatty acid synthase, animal type: FASN.
24) trans-Tetradec-2-enoyl-[acp] <=> Tetradecanoyl-[acp]. Tetradecanoyl-[acp] + NADP+ <=> trans-Tetradec-2-enoyl-[acp] + NADPH + H+ (R04967, EC 2.3.1.85, 1.3.1.-). Catalysed by fatty acid synthase, animal type: FASN; mitochondrial enoyl-[acyl-carrier protein] reductase / trans-2-enoyl-CoA reductase: MECR.
25) Tetradecanoyl-[acp] + Malonyl-[acyl-carrier protein] => 3-Oxohexadecanoyl-[acp]. Tetradecanoyl-[acp] + Malonyl-[acyl-carrier protein] <=> 3-Oxohexadecanoyl-[acp] + CO2 + Acyl-carrier protein (R04968, EC 2.3.1.179, 2.3.1.85). Catalysed by fatty acid synthase, animal type: FASN; 3-oxoacyl-[acyl-carrier-protein] synthase II: OXSM.
26) 3-Oxohexadecanoyl-[acp] <=> (3R)-3-Hydroxypalmitoyl-[acyl-carrier protein]. (3R)-3-Hydroxypalmitoyl-[acyl-carrier protein] + NADP+ <=> 3-Oxohexadecanoyl-[acp] + NADPH + H+ (R04543, EC 2.3.1.85, 1.1.1.-). Catalysed by fatty acid synthase, animal type: FASN; carbonyl reductase 4 / 3-oxoacyl-[acyl-carrier protein] reductase beta subunit: CBR4.
27) (3R)-3-Hydroxypalmitoyl-[acyl-carrier protein] <=> trans-Hexadec-2-enoyl-[acp]. (3R)-3-Hydroxypalmitoyl-[acyl-carrier protein] <=> trans-Hexadec-2-enoyl-[acp] + H2O (R04544, EC 2.3.1.85). Catalysed by fatty acid synthase, animal type: FASN.
28) trans-Hexadec-2-enoyl-[acp] <=> Hexadecanoyl-[acp]. Hexadecanoyl-[acp] + NADP+ <=> trans-Hexadec-2-enoyl-[acp] + NADPH + H+ (R04970, EC 2.3.1.85, 1.3.1.-). Catalysed by fatty acid synthase, animal type: FASN; mitochondrial enoyl-[acyl-carrier protein] reductase / trans-2-enoyl-CoA reductase: MECR.

## Fatty acid biosynthesis, initiation (module M00082, complete in this genome)
1) Acetyl-CoA <=> Malonyl-CoA. ATP + Acetyl-CoA + HCO3- <=> ADP + Orthophosphate + Malonyl-CoA (R00742, EC 6.4.1.2). Catalysed by acetyl-CoA carboxylase / biotin carboxylase 2: ACACB (104545440); acetyl-CoA carboxylase / biotin carboxylase 1: ACACA (104545706).
2) Malonyl-CoA => Malonyl-[acyl-carrier protein]. Malonyl-CoA + Acyl-carrier protein <=> CoA + Malonyl-[acyl-carrier protein] (R01626, EC 2.3.1.39, 2.3.1.85). Catalysed by [acyl-carrier-protein] S-malonyltransferase: MCAT (104533658); fatty acid synthase, animal type: FASN.
3) From the substrate of step 1: Acetyl-CoA => Acetyl-[acyl-carrier protein]. Acetyl-CoA + Acyl-carrier protein <=> CoA + Acetyl-[acyl-carrier protein] (R01624, EC 2.3.1.85). Catalysed by fatty acid synthase, animal type: FASN.
4) Acetyl-[acyl-carrier protein] + Malonyl-[acyl-carrier protein] => Acetoacetyl-[acp]. Reaction R04355 (FASN, OXSM), as in step 1 of module M00083.

## Further reactions
Hexadecanoic acid => Palmitoyl-CoA. ATP + Hexadecanoic acid + CoA <=> AMP + Palmitoyl-CoA + Diphosphate (R01280, EC 6.2.1.3). Catalysed by long-chain-fatty-acid---CoA ligase: ACSL3 (104534124), ACSL6 (104539760), ACSL1 (104545926), ACSL5 (104547521), 104547707; long-chain-fatty-acid---CoA ligase: ACSBG1 (104534503), ACSBG2 (104543733).
Acyl-[acyl-carrier protein] + Malonyl-[acyl-carrier protein] => 3-Oxoacyl-[acyl-carrier protein]. Acyl-[acyl-carrier protein] + Malonyl-[acyl-carrier protein] <=> 3-Oxoacyl-[acyl-carrier protein] + CO2 + Acyl-carrier protein (R02768, EC 2.3.1.179). Catalysed by 3-oxoacyl-[acyl-carrier-protein] synthase II: OXSM.
3-Oxoacyl-[acyl-carrier protein] <=> (3R)-3-Hydroxyacyl-[acyl-carrier protein]. (3R)-3-Hydroxyacyl-[acyl-carrier protein] + NADP+ <=> 3-Oxoacyl-[acyl-carrier protein] + NADPH + H+ (R02767, EC 1.1.1.-). Catalysed by carbonyl reductase 4 / 3-oxoacyl-[acyl-carrier protein] reductase beta subunit: CBR4.
trans-2,3-Dehydroacyl-[acyl-carrier protein] <=> Acyl-[acyl-carrier protein]. Acyl-[acyl-carrier protein] + NADP+ <=> trans-2,3-Dehydroacyl-[acyl-carrier protein] + NADPH + H+ (R01404, EC 1.3.1.-). Catalysed by fatty acid synthase, animal type: FASN; mitochondrial enoyl-[acyl-carrier protein] reductase / trans-2-enoyl-CoA reductase: MECR.
Hexadecanoyl-[acp] + Malonyl-[acyl-carrier protein] => 3-Oxostearoyl-[acp]. Hexadecanoyl-[acp] + Malonyl-[acyl-carrier protein] <=> 3-Oxostearoyl-[acp] + Acyl-carrier protein + CO2 (R07762, EC 2.3.1.179). Catalysed by 3-oxoacyl-[acyl-carrier-protein] synthase II: OXSM.
Octanoyl-[acp] => Octanoic acid. Octanoyl-[acp] + H2O <=> Acyl-carrier protein + Octanoic acid (R08157, EC 3.1.2.21). Catalysed by medium-chain acyl-[acyl-carrier-protein] hydrolase: OLAH (104533426).
Decanoyl-[acp] => Decanoic acid. Decanoyl-[acp] + H2O <=> Acyl-carrier protein + Decanoic acid (R08158, EC 3.1.2.21). Catalysed by medium-chain acyl-[acyl-carrier-protein] hydrolase: OLAH.
Dodecanoyl-[acyl-carrier protein] => Dodecanoic acid. Dodecanoyl-[acyl-carrier protein] + H2O <=> Acyl-carrier protein + Dodecanoic acid (R04014, EC 3.1.2.21). Catalysed by medium-chain acyl-[acyl-carrier-protein] hydrolase: OLAH.
Tetradecanoyl-[acp] => Tetradecanoic acid. Tetradecanoyl-[acp] + H2O <=> Acyl-carrier protein + Tetradecanoic acid (R08159, EC 3.1.2.14). Catalysed by fatty acid synthase, animal type: FASN.
Hexadecanoyl-[acp] => Hexadecanoic acid. Hexadecanoyl-[acp] + H2O <=> Acyl-carrier protein + Hexadecanoic acid (R01706, EC 2.3.1.85). Catalysed by fatty acid synthase, animal type: FASN.
Malonyl-CoA + Acetyl-CoA => Long-chain fatty acid. Acetyl-CoA + n Malonyl-CoA + 2n NADPH + 2n H+ <=> Long-chain fatty acid + n CO2 + 2n NADP+ + (n+1) CoA + n H2O (R05188, EC 2.3.1.85). Catalysed by fatty acid synthase, animal type: FASN.
Long-chain fatty acid => Long-chain acyl-CoA. ATP + Long-chain fatty acid + CoA <=> AMP + Diphosphate + Long-chain acyl-CoA (R00390, EC 6.2.1.3). Catalysed by long-chain-fatty-acid---CoA ligase: ACSL3, ACSL6, ACSL1, ACSL5, 104547707; long-chain-fatty-acid---CoA ligase: ACSBG1, ACSBG2.
Malonate => Malonyl-CoA. ATP + Malonate + CoA <=> AMP + Diphosphate + Malonyl-CoA (R12300, EC 6.2.1.76, 6.2.1.-). Catalysed by malonyl-CoA/methylmalonyl-CoA synthetase: ACSF3 (104541380).
Long-chain acyl-[acyl-carrier protein] => Long-chain fatty acid. Long-chain acyl-[acyl-carrier protein] + H2O <=> Acyl-carrier protein + Long-chain fatty acid (R12329, EC 3.1.2.21). Catalysed by medium-chain acyl-[acyl-carrier-protein] hydrolase: OLAH.

## Compounds on the reference map, across all species
Acetyl-CoA; Malonyl-CoA; Palmitoyl-CoA; Acyl-[acyl-carrier protein]; Acyl-carrier protein; Hexadecanoic acid; Malonate; Long-chain fatty acid; 3-Oxoacyl-[acyl-carrier protein]; trans-2,3-Dehydroacyl-[acyl-carrier protein]; (9Z)-Octadecenoic acid; Oleoyl-[acyl-carrier protein]; Malonyl-[acyl-carrier protein]; (3R)-3-Hydroxyacyl-[acyl-carrier protein]; Octadecanoic acid; Decanoic acid; Dodecanoic acid; Long-chain acyl-CoA; Acetyl-[acyl-carrier protein]; Octadecanoyl-[acyl-carrier protein]; cis-Dec-3-enoyl-[acp]; But-2-enoyl-[acyl-carrier protein]; (3R)-3-Hydroxybutanoyl-[acyl-carrier protein]; (3R)-3-Hydroxydecanoyl-[acyl-carrier protein]; (3R)-3-Hydroxyoctanoyl-[acyl-carrier protein]; (3R)-3-Hydroxypalmitoyl-[acyl-carrier protein]; (3R)-3-Hydroxytetradecanoyl-[acyl-carrier protein]; Dodecanoyl-[acyl-carrier protein]; Acetoacetyl-[acp]; Butyryl-[acp]; 3-Oxohexanoyl-[acp]; (3R)-3-Hydroxyhexanoyl-[acyl-carrier protein]; trans-Hex-2-enoyl-[acp]; Hexanoyl-[acp]; 3-Oxooctanoyl-[acp]; trans-Oct-2-enoyl-[acp]; Octanoyl-[acp]; 3-Oxodecanoyl-[acp]; trans-Dec-2-enoyl-[acp]; Decanoyl-[acp]; 3-Oxododecanoyl-[acp]; (3R)-3-Hydroxydodecanoyl-[acyl-carrier protein]; trans-Dodec-2-enoyl-[acp]; 3-Oxotetradecanoyl-[acp]; trans-Tetradec-2-enoyl-[acp]; Tetradecanoyl-[acp]; 3-Oxohexadecanoyl-[acp]; trans-Hexadec-2-enoyl-[acp]; Hexadecanoyl-[acp]; Octanoic acid; Tetradecanoic acid; (9Z)-Hexadecenoic acid; 3-Oxostearoyl-[acp]; (3R)-3-Hydroxyoctadecanoyl-[acyl-carrier protein]; (2E)-Octadecenoyl-[acp]; Hexadecenoyl-[acyl-carrier protein]; Long-chain acyl-[acyl-carrier protein]; n-7 Unsaturated acyl-[acyl-carrier protein]

## Modules complete in this genome
beta-Oxidation, acyl-CoA synthesis (M00086)
Fatty acid biosynthesis, initiation (M00082)
Fatty acid biosynthesis, elongation (M00083)

## Related pathways
Citrate cycle (TCA cycle); Fatty acid elongation; Fatty acid degradation; beta-Alanine metabolism; Glycerolipid metabolism; Glycerophospholipid metabolism; Pyruvate metabolism; Lipoic acid metabolism
